Organism: Rattus norvegicus

Ligands in cell-cell communication lists:
- Qrfp (Orexigenic neuropeptide QRFP): listed by ConnectomeDB2025; inferred from the human pair; PMID 12714592, 38897996

Receptor: Qrfpr
Protein name: Pyroglutamylated RF-amide peptide receptor